Organism: Tropilaelaps mercedesae. Proteins placed by automatic annotation (unreviewed entries).

Member: alpha-1,3-mannosyl-glycoprotein 2-beta-N-acetylglucosaminyltransferase (EC 2.4.1.101). Genes: BIW11_02393 (A0A1V9WYH6), BIW11_10872 (A0A1V9XE17), BIW11_08410 (A0A1V9XPN8)
  N(4)-(alpha-D-Man-(1->3)-[alpha-D-Man-(1->3)-[alpha-D-Man-(1->6)]-alpha-D-Man-(1->6)]-beta-D-Man-(1->4)-beta-D-GlcNAc-(1->4)-beta-D-GlcNAc)-L-asparaginyl-[protein] (N-glucan mannose isomer 5A1,2) + UDP-N-acetyl-alpha-D-glucosamine = N(4)-{beta-D-GlcNAc-(1->2)-alpha-D-Man-(1->3)-[alpha-D-Man-(1->3)-[alpha-D-Man-(1->6)]-alpha-D-Man-(1->6)]-beta-D-Man-(1->4)-beta-D-GlcNAc-(1->4)-beta-D-GlcNAc}-L-asparaginyl-[protein] + UDP + H(+) [RHEA:11456]
Member: alanine--tRNA ligase (EC 6.1.1.7). Genes: BIW11_06490 (A0A1V9XY03)
  tRNA(Ala) + L-alanine + ATP = L-alanyl-tRNA(Ala) + AMP + diphosphate [RHEA:12540]
Member: alpha-1,6-mannosyl-glycoprotein 2-beta-N-acetylglucosaminyltransferase (EC 2.4.1.143). Genes: BIW11_06863 (A0A1V9XWA5)
  an N(4)-{beta-D-GlcNAc-(1->2)-alpha-D-Man-(1->3)-[alpha-D-Man-(1->6)]-beta-D-Man-(1->4)-beta-D-GlcNAc-(1->4)-beta-D-GlcNAc}-L-asparaginyl-[protein] + UDP-N-acetyl-alpha-D-glucosamine = N(4)-{beta-D-GlcNAc-(1->2)-alpha-D-Man-(1->3)-[beta-D-GlcNAc-(1->2)-alpha-D-Man-(1->6)]-beta-D-Man-(1->4)-beta-D-GlcNAc-(1->4)-beta-D-GlcNAc}-L-asparaginyl-[protein] + UDP + H(+) [RHEA:12941]
Member: UDP-N-acetylglucosamine--dolichyl-phosphate N-acetylglucosaminephosphotransferase (EC 2.7.8.15). Genes: BIW11_05905 (A0A1V9Y0C7)
  a di-trans,poly-cis-dolichyl phosphate + UDP-N-acetyl-alpha-D-glucosamine = an N-acetyl-alpha-D-glucosaminyl-diphospho-di-trans,poly-cis-dolichol + UMP [RHEA:13289]
Member: dolichyl-phosphate-mannose--protein mannosyltransferase (EC 2.4.1.109). Genes: BIW11_13878 (A0A1V9X0D8), BIW11_12446 (A0A1V9X6U0), BIW11_11658 (A0A1V9XA17), BIW11_11674 (A0A1V9XAD8), BIW11_10888 (A0A1V9XDL5)
  a di-trans,poly-cis-dolichyl beta-D-mannosyl phosphate + L-seryl-[protein] = 3-O-(alpha-D-mannosyl)-L-seryl-[protein] + a di-trans,poly-cis-dolichyl phosphate + H(+) [RHEA:17377]
  a di-trans,poly-cis-dolichyl beta-D-mannosyl phosphate + L-threonyl-[protein] = 3-O-(alpha-D-mannosyl)-L-threonyl-[protein] + a di-trans,poly-cis-dolichyl phosphate + H(+) [RHEA:53396]
Member: dolichyl-phosphate beta-D-mannosyltransferase (EC 2.4.1.83). Genes: BIW11_07622 (A0A1V9XTE2)
  a di-trans,poly-cis-dolichyl phosphate + GDP-alpha-D-mannose = a di-trans,poly-cis-dolichyl beta-D-mannosyl phosphate + GDP [RHEA:21184]
Member: dolichyl-diphosphooligosaccharide--protein glycotransferase (EC 2.4.99.18). Genes: BIW11_11411 (A0A1V9XB53), BIW11_08012 (A0A1V9XRQ3)
  a di-trans,poly-cis-dolichyl diphosphooligosaccharide + L-asparaginyl-[protein] = N(4)-(oligosaccharide-(1->4)-N-acetyl-beta-D-glucosaminyl-(1->4)-N-acetyl-beta-D-glucosaminyl)-L-asparaginyl-[protein] + a di-trans,poly-cis-dolichyl diphosphate + H(+) [RHEA:22980]
Member: galactosylgalactosylxylosylprotein 3-beta-glucuronosyltransferase (EC 2.4.1.135). Genes: BIW11_00205 (A0A1V9Y0D0)
  3-O-(beta-D-galactosyl-(1->3)-beta-D-galactosyl-(1->4)-beta-D-xylosyl)-L-seryl-[protein] + UDP-alpha-D-glucuronate = 3-O-(beta-D-GlcA-(1->3)-beta-D-Gal-(1->3)-beta-D-Gal-(1->4)-beta-D-Xyl)-L-seryl-[protein] + UDP + H(+) [RHEA:24168]
Member: GDP-Man:Man2GlcNAc2-PP-dolichol alpha-1,6-mannosyltransferase (EC 2.4.1.257); GDP-Man:Man1GlcNAc2-PP-dolichol alpha-1,3-mannosyltransferase (EC 2.4.1.132). Genes: BIW11_13702 (A0A1V9X0U6)
  an alpha-D-Man-(1->3)-beta-D-Man-(1->4)-beta-D-GlcNAc-(1->4)-alpha-D-GlcNAc-diphospho-di-trans,poly-cis-dolichol + GDP-alpha-D-mannose = an alpha-D-Man-(1->3)-[alpha-D-Man-(1->6)]-beta-D-Man-(1->4)-beta-D-GlcNAc-(1->4)-alpha-D-GlcNAc-diphospho-di-trans,poly-cis-dolichol + GDP + H(+) [RHEA:29519]
  a beta-D-Man-(1->4)-beta-D-GlcNAc-(1->4)-alpha-D-GlcNAc-diphospho-di-trans,poly-cis-dolichol + GDP-alpha-D-mannose = an alpha-D-Man-(1->3)-beta-D-Man-(1->4)-beta-D-GlcNAc-(1->4)-alpha-D-GlcNAc-diphospho-di-trans,poly-cis-dolichol + GDP + H(+) [RHEA:29515]
Member: GDP-Man:Man3GlcNAc2-PP-dolichol alpha-1,2-mannosyltransferase (EC 2.4.1.131). Genes: BIW11_12629 (A0A1V9X6H0)
  an alpha-D-Man-(1->3)-[alpha-D-Man-(1->6)]-beta-D-Man-(1->4)-beta-D-GlcNAc-(1->4)-alpha-D-GlcNAc-diphospho-di-trans,poly-cis-dolichol + 2 GDP-alpha-D-mannose = an alpha-D-Man-(1->2)-alpha-D-Man-(1->2)-alpha-D-Man-(1->3)-[alpha-D-Man-(1->6)]-beta-D-Man-(1->4)-beta-D-GlcNAc-(1->4)-alpha-D-GlcNAc-diphospho-di-trans,poly-cis-dolichol + 2 GDP + 2 H(+) [RHEA:29523]
Member: dolichyl-P-Man:Man7GlcNAc2-PP-dolichol alpha-1,6-mannosyltransferase (EC 2.4.1.260). Genes: BIW11_09615 (A0A1V9XJT9)
  an alpha-D-Man-(1->2)-alpha-D-Man-(1->2)-alpha-D-Man-(1->3)-[alpha-D-Man-(1->2)-alpha-D-Man-(1->3)-alpha-D-Man-(1->6)]-beta-D-Man-(1->4)-beta-D-GlcNAc-(1->4)-alpha-D-GlcNAc-diphospho-di-trans,poly-cis-dolichol + a di-trans,poly-cis-dolichyl beta-D-mannosyl phosphate = an alpha-D-Man-(1->2)-alpha-D-Man-(1->2)-alpha-D-Man-(1->3)-[alpha-D-Man-(1->2)-alpha-D-Man-(1->3)-[alpha-D-Man-(1->6)]-alpha-D-Man-(1->6)]-beta-D-Man-(1->4)-beta-D-GlcNAc-(1->4)-alpha-D-GlcNAc-diphospho-di-trans,poly-cis-dolichol + a di-trans,poly-cis-dolichyl phosphate + H(+) [RHEA:29535]
Member. Genes: BIW11_13662 (A0A1V9X148), BIW11_08143 (A0A1V9XR15), BIW11_02997 (A0A1V9XTR3)
  3-O-[beta-D-Xyl-(1->4)-Rib-ol-P-Rib-ol-P-3-beta-D-GalNAc-(1->3)-beta-D-GlcNAc-(1->4)-(O-6-P-alpha-D-Man)]-Thr-[protein] + UDP-alpha-D-glucuronate = 3-O-[beta-D-GlcA-(1->3)-beta-D-Xyl-(1->4)-Rib-ol-P-Rib-ol-P-3-beta-D-GalNAc-(1->3)-beta-D-GlcNAc-(1->4)-(O-6-P-alpha-D-Man)]-Thr-[protein] + UDP + H(+) [RHEA:46860]
Member: polypeptide N-acetylgalactosaminyltransferase (EC 2.4.1.41). Genes: BIW11_07520 (A0A1V9XTQ1)
  L-threonyl-[protein] + UDP-N-acetyl-alpha-D-galactosamine = a 3-O-[N-acetyl-alpha-D-galactosaminyl]-L-threonyl-[protein] + UDP + H(+) [RHEA:52424]
  L-seryl-[protein] + UDP-N-acetyl-alpha-D-galactosamine = a 3-O-[N-acetyl-alpha-D-galactosaminyl]-L-seryl-[protein] + UDP + H(+) [RHEA:23956]
Member: ditrans,polycis-polyprenyl diphosphate synthase [(2E,6E)-farnesyl diphosphate specific] (EC 2.5.1.87). Genes: BIW11_03925 (A0A1V9XDN2)
  n isopentenyl diphosphate + (2E,6E)-farnesyl diphosphate = a di-trans,poly-cis-polyprenyl diphosphate + n diphosphate [RHEA:53008]
Member: dolichyl-phosphate-mannose--protein mannosyltransferase (EC 2.4.1.109). Genes: BIW11_02366 (A0A1V9WYJ6), BIW11_01758 (A0A1V9X999), BIW11_10867 (A0A1V9XE93)
  a di-trans,poly-cis-dolichyl beta-D-mannosyl phosphate + L-threonyl-[protein] = 3-O-(alpha-D-mannosyl)-L-threonyl-[protein] + a di-trans,poly-cis-dolichyl phosphate + H(+) [RHEA:53396]
  a di-trans,poly-cis-dolichyl beta-D-mannosyl phosphate + L-seryl-[protein] = 3-O-(alpha-D-mannosyl)-L-seryl-[protein] + a di-trans,poly-cis-dolichyl phosphate + H(+) [RHEA:17377]
Member: peptide-O-fucosyltransferase (EC 2.4.1.221). Genes: BIW11_13985 (A0A1V9WZJ2)
  L-seryl-[protein] + GDP-beta-L-fucose = 3-O-(alpha-L-fucosyl)-L-seryl-[protein] + GDP + H(+) [RHEA:63644]
  L-threonyl-[protein] + GDP-beta-L-fucose = 3-O-(alpha-L-fucosyl)-L-threonyl-[protein] + GDP + H(+) [RHEA:70491]
Member: polyprenal reductase (EC 1.3.1.94). Genes: BIW11_09675 (A0A1V9XJK0)
  a di-trans,poly-cis-dolichal + NADP(+) = a di-trans,poly-cis-polyprenal + NADPH + H(+) [RHEA:80727]
Other members. Genes: BIW11_14068 (A0A1V9WZA6), BIW11_02310 (A0A1V9WZW3), BIW11_04745 (A0A1V9X296), BIW11_02158 (A0A1V9X2Q3), BIW11_13065 (A0A1V9X455), BIW11_11554 (A0A1V9XB55), BIW11_01634 (A0A1V9XBG3), BIW11_01475 (A0A1V9XDK0), BIW11_10552 (A0A1V9XF32), BIW11_10265 (A0A1V9XGF3), BIW11_10120 (A0A1V9XH52), BIW11_09954 (A0A1V9XIA6), BIW11_09104 (A0A1V9XLL4), BIW11_08934 (A0A1V9XMQ8), BIW11_08840 (A0A1V9XN40), BIW11_00781 (A0A1V9XPP4), BIW11_00736 (A0A1V9XQ87), BIW11_08227 (A0A1V9XQT0), BIW11_00672 (A0A1V9XRJ9), BIW11_07808 (A0A1V9XSP3), BIW11_00562 (A0A1V9XTB3), BIW11_00532 (A0A1V9XTZ3), BIW11_00408 (A0A1V9XW18), BIW11_05924 (A0A1V9Y0C5), BIW11_05421 (A0A1V9Y2B8), BIW11_05419 (A0A1V9Y2C9), BIW11_05154 (A0A1V9Y3I9)

Pathway: protein glycosylation (protein modification) in Tropilaelaps mercedesae.
